# Solute transport > primary active transport > V-type ATPase complex > membrane V0 subcomplex > subunit c

Organism: Galdieria sulphuraria
Source: MapMan bin assignment (Mercator4 X4, Ensembl Plants 39)

Genes assigned to this bin (1):
- Gasu_54550 (V-type H+-transporting ATPase subunit c)

Identifier: 24.1.1.1.2
Parent bin: Solute transport > primary active transport > V-type ATPase complex > membrane V0 subcomplex
